L-lysine degradation via saccharopine pathway in Dickeya parazeae Ech586

Class: Amino-acid degradation. Proteins placed by automatic annotation (unreviewed entries).

Sub-pathway: glutaryl-CoA from L-lysine
Step 6 of 6: dihydrolipoyllysine-residue succinyltransferase (EC 2.3.1.61). Genes: Dd586_1188 (D2BVB8)
  N(6)-[(R)-dihydrolipoyl]-L-lysyl-[protein] + succinyl-CoA = N(6)-[(R)-S(8)-succinyldihydrolipoyl]-L-lysyl-[protein] + CoA [RHEA:15213]
